MapMan bin: Plant reproduction > flowering > autonomous floral-promotion pathway > flowering time factor (FVE)
Species: Marchantia polymorpha
Database: MapMan bin assignment (MapMan store resource 538)
Identifier: 28.1.2.4
Parent bin: Plant reproduction > flowering > autonomous floral-promotion pathway

Genes assigned to this bin (1):
- mapoly0016s0052
